L-valine biosynthesis in Ascochyta lentis

Class: Amino-acid biosynthesis. Proteins placed by automatic annotation (unreviewed entries).

Sub-pathway: L-valine from pyruvate
Step 1 of 4: acetolactate synthase (EC 2.2.1.6). Genes: EKO04_004781 (A0A8H7MJF0)
  2 pyruvate + H(+) = (2S)-2-acetolactate + CO2 [RHEA:25249]
Step 2 of 4: ketol-acid reductoisomerase (NADP(+)) (EC 1.1.1.86); ketol-acid reductoisomerase [NAD(P)(+)] (EC 1.1.1.383). Genes: EKO04_001661 (A0A8H7JBD7)
  (2R)-2,3-dihydroxy-3-methylbutanoate + NADP(+) = (2S)-2-acetolactate + NADPH + H(+) [RHEA:22068]
  (2R,3R)-2,3-dihydroxy-3-methylpentanoate + NADP(+) = (S)-2-ethyl-2-hydroxy-3-oxobutanoate + NADPH + H(+) [RHEA:13493]
Step 3 of 4: dihydroxy-acid dehydratase (EC 4.2.1.9). Genes: EKO04_011455 (A0A8H7ISJ8), EKO04_010220 (A0A8H7IV57)
  (2R,3R)-2,3-dihydroxy-3-methylpentanoate = (S)-3-methyl-2-oxopentanoate + H2O [RHEA:27694]
  (2R)-2,3-dihydroxy-3-methylbutanoate = 3-methyl-2-oxobutanoate + H2O [RHEA:24809]

Not placed at a step:
Other members. Genes: EKO04_008210 (A0A8H7MCC2)
